Transport, Inner Membrane in Salipaludibacillus aurantiacus S9
Subsystem of EMBL GEMs Salipaludibacillus aurantiacus S9, a genome-scale metabolic model of Salipaludibacillus aurantiacus S9. It holds 121 reactions and 59 genes.
The model file names no subsystems; reactions are grouped by the subsystem or pathway that their identifiers have in BiGG, VMH, KEGG or MetaCyc, so a group may be only a fragment of its pathway.

1. 1,2 diacylglycerol transport via flipping (periplasm to cytoplasm, n-C14:0) (12DGR140tipp)
   1,2-Diacyl-sn-glycerol (ditetradecanoyl, n-C14:0) [periplasm] => 1,2-Diacyl-sn-glycerol (ditetradecanoyl, n-C14:0) [cytosol]

2. 1,2 diacylglycerol transport via flipping (periplasm to cytoplasm, n-C16:0) (12DGR160tipp)
   1,2-Diacyl-sn-glycerol (dihexadecanoyl, n-C16:0) [periplasm] => 1,2-Diacyl-sn-glycerol (dihexadecanoyl, n-C16:0) [cytosol]

3. 1,2 diacylglycerol transport via flipping (periplasm to cytoplasm, n-C18:0) (12DGR180tipp)
   1,2-Diacyl-sn-glycerol (dioctadecanoyl, n-C18:0) [periplasm] => 1,2-Diacyl-sn-glycerol (dioctadecanoyl, n-C18:0) [cytosol]

4. 2-Acyl-sn-glycero-3-phosphoethanolamine (n-C12:0) transporter via facilitated diffusion (periplasm) (2AGPE120tipp)
   2-Acyl-sn-glycero-3-phosphoethanolamine (n-C12:0) [periplasm] => 2-Acyl-sn-glycero-3-phosphoethanolamine (n-C12:0) [cytosol]

5. 2-Acyl-sn-glycero-3-phosphoethanolamine (n-C14:0) transporter via facilitated diffusion (periplasm) (2AGPE140tipp)
   2-Acyl-sn-glycero-3-phosphoethanolamine (n-C14:0) [periplasm] => 2-Acyl-sn-glycero-3-phosphoethanolamine (n-C14:0) [cytosol]

6. 2-Acyl-sn-glycero-3-phosphoethanolamine (n-C14:1) transporter via facilitated diffusion (periplasm) (2AGPE141tipp)
   2-Acyl-sn-glycero-3-phosphoethanolamine (n-C14:1) [periplasm] => 2-Acyl-sn-glycero-3-phosphoethanolamine (n-C14:1) [cytosol]

7. 2-Acyl-sn-glycero-3-phosphoethanolamine (n-C16:0) transporter via facilitated diffusion (periplasm) (2AGPE160tipp)
   2-Acyl-sn-glycero-3-phosphoethanolamine (n-C16:0) [periplasm] => 2-Acyl-sn-glycero-3-phosphoethanolamine (n-C16:0) [cytosol]

8. 2-Acyl-sn-glycero-3-phosphoethanolamine (n-C18:0) transporter via facilitated diffusion (periplasm) (2AGPE180tipp)
   2-Acyl-sn-glycero-3-phosphoethanolamine (n-C18:0) [periplasm] => 2-Acyl-sn-glycero-3-phosphoethanolamine (n-C18:0) [cytosol]

9. 2-Acyl-sn-glycero-3-phosphoethanolamine (n-C18:1) transporter via facilitated diffusion (periplasm) (2AGPE181tipp)
   2-Acyl-sn-glycero-3-phosphoethanolamine (n-C18:1) [periplasm] => 2-Acyl-sn-glycero-3-phosphoethanolamine (n-C18:1) [cytosol]

10. 2DHGLCNkt tpp (2DHGLCNkt_tpp)
   H+ [periplasm] + 2-Dehydro-D-gluconate [periplasm] => H+ [cytosol] + 2-Dehydro-D-gluconate [cytosol]

11. H+/Isovalerate symport (periplasm) (3MBt2pp)
   H+ [periplasm] + 3-Methylbutanoic acid [periplasm] => H+ [cytosol] + 3-Methylbutanoic acid [cytosol]
   Genes: WP_093054622.1

12. Na+/Isovalerate symport (periplasm) (3MBt4pp)
   Sodium [periplasm] + 3-Methylbutanoic acid [periplasm] => Sodium [cytosol] + 3-Methylbutanoic acid [cytosol]
   Genes: WP_093054622.1

13. 4-hydroxybenzoaldehyde transport in via proton symport  (periplasm) (4HBALDt2pp)
   H+ [periplasm] + 4-Hydroxybenzaldehyde [periplasm] => H+ [cytosol] + 4-Hydroxybenzaldehyde [cytosol]

14. 4 hydroxyphenylacetate transport in via proton symport periplasm (4HOXPACt2pp)
   H+ [periplasm] + 4-Hydroxyphenylacetate [periplasm] => H+ [cytosol] + 4-Hydroxyphenylacetate [cytosol]
   Genes: WP_093047537.1 or WP_093051818.1

15. 5-Dehydro-D-gluconate transport via proton symport, reversible (periplasm) (5DGLCNt2rpp)
   5-Dehydro-D-gluconate [periplasm] + H+ [periplasm] <=> 5-Dehydro-D-gluconate [cytosol] + H+ [cytosol]

16. Acetoacetate transport via proton symport  (periplasm) (ACACt2pp)
   Acetoacetate [periplasm] + H+ [periplasm] <=> Acetoacetate [cytosol] + H+ [cytosol]
   Genes: WP_093047483.1

17. Acetate reversible transport via proton symport (periplasm) (ACt2rpp)
   Acetate [periplasm] + H+ [periplasm] <=> Acetate [cytosol] + H+ [cytosol]
   Genes: WP_093054622.1

18. Na+/Acetate symport (periplasm) (ACt4pp)
   Acetate [periplasm] + Sodium [periplasm] <=> Acetate [cytosol] + Sodium [cytosol]
   Genes: WP_093054622.1

19. Adenosine transport in via proton symport (periplasm) (ADNt2pp)
   Adenosine [periplasm] + H+ [periplasm] <=> Adenosine [cytosol] + H+ [cytosol]
   Genes: WP_093054896.1

20. D-alanyl-D-alanine (DalaDala) transport via ABC system (periplasm) (ALAALAabcpp)
   ATP [cytosol] + H2O [cytosol] + D-Alanyl-D-alanine [periplasm] => ADP [cytosol] + D-Alanyl-D-alanine [cytosol] + H+ [cytosol] + Phosphate [cytosol]
   Genes: WP_093046980.1 and WP_093046981.1 and WP_093047321.1 and WP_093055725.1 and WP_093056119.1

21. L-arginine transport via ABC system (periplasm) (ARGabcpp), EC 3.6.3.21
   ATP [cytosol] + H2O [cytosol] + L-Arginine [periplasm] => ADP [cytosol] + L-Arginine [cytosol] + H+ [cytosol] + Phosphate [cytosol]

22. Arginine/ornithine antiporter (periplasm) (ARGORNt7pp)
   Ornithine [cytosol] + L-Arginine [periplasm] <=> L-Arginine [cytosol] + Ornithine [periplasm]
   Genes: WP_093055495.1

23. Arsenite transporter via sodium antiport (periplasm) (ASO3t4pp)
   Arsenite [cytosol] + Sodium [periplasm] => Sodium [cytosol] + Arsenite [periplasm]
   Genes: WP_093049152.1

24. Arsenite efflux via ATP hydrolysis (periplasm) (ASO3t8pp), EC 3.6.3.16
   Arsenite [cytosol] + ATP [cytosol] + H2O [cytosol] => ADP [cytosol] + H+ [cytosol] + Phosphate [cytosol] + Arsenite [periplasm]
   Genes: WP_093048064.1

25. L-asparate transport via proton symport (3 H) (periplasm) (ASPt2_3pp)
   L-Aspartate [periplasm] + 3 H+ [periplasm] => L-Aspartate [cytosol] + 3 H+ [cytosol]
   Genes: WP_093049035.1 or WP_093051996.1

26. L-aspartate transport in via proton symport (periplasm) (ASPt2pp)
   L-Aspartate [periplasm] + H+ [periplasm] => L-Aspartate [cytosol] + H+ [cytosol]
   Genes: WP_093053574.1

27. Butanol transport via proton symport (periplasm) (BTOHt2rpp)
   H+ [periplasm] + Butanol [periplasm] <=> H+ [cytosol] + Butanol [cytosol]

28. Butyrate transport via proton symport, reversible (periplasm) (BUTt2rpp)
   Butyrate (n-C4:0) [periplasm] + H+ [periplasm] <=> Butyrate (n-C4:0) [cytosol] + H+ [cytosol]
   Genes: WP_093047483.1 or WP_093054622.1

29. Butyrate transport via sodium symport (periplasm) (BUTt4pp)
   Butyrate (n-C4:0) [periplasm] + Sodium [periplasm] => Butyrate (n-C4:0) [cytosol] + Sodium [cytosol]
   Genes: WP_093054622.1

30. Benzaldehyde transport in via proton symport (periplasm) (BZALt2pp)
   H+ [periplasm] + Benzaldehyde [periplasm] => H+ [cytosol] + Benzaldehyde [cytosol]

31. Calcium transport via ABC system (periplasm) (CA2abcpp), EC 3.6.3.8
   ATP [cytosol] + H2O [cytosol] + Calcium [periplasm] => ADP [cytosol] + Calcium [cytosol] + H+ [cytosol] + Phosphate [cytosol]
   Genes: WP_093054464.1

32. Catechol transport via diffusion   periplasm (CATECHOLtpp)
   Catechol [periplasm] <=> Catechol [cytosol]

33. Cellobiose transport via PEPPyr PTS (CELBpts)
   Phosphoenolpyruvate [cytosol] + Cellobiose [extracellular space] => Pyruvate [cytosol] + 6pgg c [cytosol]
   Genes: WP_093049674.1 and WP_093049677.1 and WP_093051800.1 and WP_093051803.1 and WP_093051806.1

34. Pyruvate reversible transport via proton symport (periplasm) (PYRt2rpp)
   H+ [periplasm] + Pyruvate [periplasm] <=> H+ [cytosol] + Pyruvate [cytosol]
   Genes: WP_093054622.1

35. L-Cysteinylglycine (Cys-Gly) transport via ABC system (periplasm) (CGLYabcpp)
   ATP [cytosol] + H2O [cytosol] + Cys-Gly [periplasm] => ADP [cytosol] + Cys-Gly [cytosol] + H+ [cytosol] + Phosphate [cytosol]
   Genes: WP_093046980.1 and WP_093046981.1 and WP_093047321.1 and WP_093055725.1 and WP_093056119.1

36. Choline transport via ABC system (periplasm) (CHLabcpp)
   ATP [cytosol] + H2O [cytosol] + Choline [periplasm] => ADP [cytosol] + Choline [cytosol] + H+ [cytosol] + Phosphate [cytosol]
   Genes: (WP_093048938.1 and WP_093048941.1 and WP_093048944.1) or (WP_093048938.1 and WP_093048944.1 and WP_093049427.1)

37. CO2 transporter via diffusion (periplasm) (CO2tpp)
   CO2 [periplasm] <=> CO2 [cytosol]
   Genes: none (spontaneous)

38. P-cresol transport out via proton antiport (periplasm) (CRESt2ipp)
   P-Cresol [cytosol] + H+ [periplasm] => H+ [cytosol] + P-Cresol [periplasm]

39. L-carnitine transport via ABC system (periplasm) (CRNabcpp)
   ATP [cytosol] + H2O [cytosol] + L-Carnitine [periplasm] => ADP [cytosol] + L-Carnitine [cytosol] + H+ [cytosol] + Phosphate [cytosol]
   Genes: (WP_093048938.1 and WP_093048941.1 and WP_093048944.1) or (WP_093048938.1 and WP_093048944.1 and WP_093049427.1)

40. L-carnitine outward transport (H+ antiport) (CRNt2rpp)
   L-Carnitine [periplasm] + H+ [periplasm] <=> L-Carnitine [cytosol] + H+ [cytosol]

41. Cytidine transport in via proton symport (periplasm) (CYTDt2pp)
   Cytidine [periplasm] + H+ [periplasm] <=> Cytidine [cytosol] + H+ [cytosol]
   Genes: WP_093054896.1

42. D-alanine transport in via proton symport (periplasm) (DALAt2pp)
   D-Alanine [periplasm] + H+ [periplasm] => D-Alanine [cytosol] + H+ [cytosol]

43. Ethanol reversible transport via diffusion (periplasm) (ETOHtrpp)
   Ethanol [periplasm] <=> Ethanol [cytosol]
   Genes: none (spontaneous)

44. Iron (II) transport via ABC system (GTP) (periplasm) (FE2Gabcpp)
   GTP [cytosol] + H2O [cytosol] + Fe2+ [periplasm] => Fe2+ [cytosol] + GDP [cytosol] + H+ [cytosol] + Phosphate [cytosol]
   Genes: WP_093048849.1

45. Iron (III) transport via ABC system (GTP) (periplasm) (FE3Gabcpp)
   GTP [cytosol] + H2O [cytosol] + Fe3+ [periplasm] => Fe3+ [cytosol] + GDP [cytosol] + H+ [cytosol] + Phosphate [cytosol]
   Genes: WP_093048849.1

46. Fumarate transport via proton symport (3 H) (periplasm) (FUMt2_3pp)
   Fumarate [periplasm] + 3 H+ [periplasm] => Fumarate [cytosol] + 3 H+ [cytosol]
   Genes: WP_093049035.1 or WP_093051996.1

47. Succinate:fumarate antiporter (periplasm) (SUCFUMtpp)
   Succinate [cytosol] + Fumarate [periplasm] <=> Fumarate [cytosol] + Succinate [periplasm]
   Genes: WP_093049035.1 or WP_093051996.1

48. Succintate transport via proton symport (3 H) (periplasm) (SUCCt2_3pp)
   3 H+ [periplasm] + Succinate [periplasm] => 3 H+ [cytosol] + Succinate [cytosol]
   Genes: WP_093049035.1 or WP_093051996.1

49. Succinate transport out via proton antiport (periplasm) (SUCCt3pp)
   Succinate [cytosol] + H+ [periplasm] => H+ [cytosol] + Succinate [periplasm]

50. Sn-glycerol-3-phosphoglycerol transport via ABC system (periplasm) (G3PGabcpp)
   ATP [cytosol] + H2O [cytosol] + Glycerophosphoglycerol [periplasm] => ADP [cytosol] + Glycerophosphoglycerol [cytosol] + H+ [cytosol] + Phosphate [cytosol]

51. D-galacturonate transport via proton symport, reversible (periplasm) (GALURt2rpp)
   D-Galacturonate [periplasm] + H+ [periplasm] <=> D-Galacturonate [cytosol] + H+ [cytosol]

52. D-glucuronate transport via proton symport, reversible (periplasm) (GLCURt2rpp)
   D-Glucuronate [periplasm] + H+ [periplasm] <=> D-Glucuronate [cytosol] + H+ [cytosol]

53. L-glutamate transport via proton symport, reversible (periplasm) (GLUt2rpp)
   L-Glutamate [periplasm] + H+ [periplasm] <=> L-Glutamate [cytosol] + H+ [cytosol]
   Genes: WP_093053574.1

54. Na+/glutamate symport (periplasm) (GLUt4pp)
   L-Glutamate [periplasm] + Sodium [periplasm] => L-Glutamate [cytosol] + Sodium [cytosol]
   Genes: WP_093055716.1

55. Sn-Glycerol 3-phosphate transport via ABC system (periplasm) (GLYC3Pabcpp), EC 3.6.3.20
   ATP [cytosol] + H2O [cytosol] + Glycerol 3-phosphate [periplasm] => ADP [cytosol] + Glycerol 3-phosphate [cytosol] + H+ [cytosol] + Phosphate [cytosol]

56. Glycolate transport via proton symport, reversible (periplasm) (GLYCLTt2rpp)
   Glycolate [periplasm] + H+ [periplasm] <=> Glycolate [cytosol] + H+ [cytosol]
   Genes: WP_093054973.1

57. Glycerol transport via channel (periplasm) (GLYCtpp)
   Glycerol [cytosol] <=> Glycerol [periplasm]
   Genes: none (spontaneous)

58. Glutathione export via ABC system (cytoplasm to periplasm) (GTHRDabc2pp)
   ATP [cytosol] + Reduced glutathione [cytosol] + H2O [cytosol] => ADP [cytosol] + H+ [cytosol] + Phosphate [cytosol] + Reduced glutathione [periplasm]
   Genes: WP_093047492.1 or (WP_093050720.1 and WP_093050723.1)

59. Guanine transport via diffusion (periplasm) (GUAtpp)
   Guanine [periplasm] <=> Guanine [cytosol]

60. H2O transport via diffusion (periplasm) (H2Otpp)
   H2O [periplasm] <=> H2O [cytosol]
   Genes: none (spontaneous)

61. Hydrogen transport diffusion (periplasm) (H2tpp)
   H2 [periplasm] <=> H2 [cytosol]
   Genes: none (spontaneous)

62. Hexanoate transport via proton symport, reversible (periplasm) (HEXt2rpp)
   H+ [periplasm] + Hexanoate (n-C6:0) [periplasm] <=> H+ [cytosol] + Hexanoate (n-C6:0) [cytosol]
   Genes: WP_093047483.1

63. Hypoxanthine transport (periplasm) (HYXNtpp)
   Hypoxanthine [periplasm] <=> Hypoxanthine [cytosol]

64. L-isoleucine reversible transport via proton symport (periplasm) (ILEt2rpp)
   H+ [periplasm] + L-Isoleucine [periplasm] <=> H+ [cytosol] + L-Isoleucine [cytosol]

65. Inosine transport in via proton symport (periplasm) (INSt2pp)
   H+ [periplasm] + Inosine [periplasm] <=> H+ [cytosol] + Inosine [cytosol]
   Genes: WP_093054896.1

66. L-alanyl-L-glutamate transport in via proton symport (periplasm) (LALALGLUtpp)
   L-alanine-L-glutamate [periplasm] + H+ [periplasm] => L-alanine-L-glutamate [cytosol] + H+ [cytosol]

67. Malate transport via proton symport (3 H) (periplasm) (MALt2_3pp)
   3 H+ [periplasm] + L-Malate [periplasm] => 3 H+ [cytosol] + L-Malate [cytosol]
   Genes: WP_093049035.1 or WP_093051996.1

68. Methanol reversible transport via diffusion (periplasm) (MEOHtrpp)
   Methanol [periplasm] <=> Methanol [cytosol]
   Genes: none (spontaneous)

69. Methanesulfonate transport via ABC system (periplasm) (MSO3abcpp)
   ATP [cytosol] + H2O [cytosol] + Methanesulfonate [periplasm] => ADP [cytosol] + H+ [cytosol] + Methanesulfonate [cytosol] + Phosphate [cytosol]
   Genes: (WP_093052331.1 and WP_093052334.1 and WP_093052768.1) or (WP_093053591.1 and WP_093053594.1 and WP_093054840.1)

70. Oxalate:Formate antiporter (periplasm) (OXFOt4pp)
   Formate [cytosol] + Oxalate [periplasm] <=> Oxalate [cytosol] + Formate [periplasm]
   Genes: WP_093047048.1

71. Phosphatidate transport via ABC system (n-C12:0, periplasm) (PA120abcpp)
   ATP [cytosol] + H2O [cytosol] + 1,2-didodecanoyl-sn-glycerol 3-phosphate [cytosol] => ADP [cytosol] + H+ [cytosol] + Phosphate [cytosol] + 1,2-didodecanoyl-sn-glycerol 3-phosphate [periplasm]
   Genes: WP_093049017.1 or WP_093049335.1

72. Phosphatidate transport via ABC system (n-C14:0, periplasm) (PA140abcpp)
   ATP [cytosol] + H2O [cytosol] + 1,2-ditetradecanoyl-sn-glycerol 3-phosphate [cytosol] => ADP [cytosol] + H+ [cytosol] + Phosphate [cytosol] + 1,2-ditetradecanoyl-sn-glycerol 3-phosphate [periplasm]
   Genes: WP_093049017.1 or WP_093049335.1

73. Phosphatidate transport via ABC system (n-C16:0, periplasm) (PA160abcpp)
   ATP [cytosol] + H2O [cytosol] + 1,2-dihexadecanoyl-sn-glycerol 3-phosphate [cytosol] => ADP [cytosol] + H+ [cytosol] + Phosphate [cytosol] + 1,2-dihexadecanoyl-sn-glycerol 3-phosphate [periplasm]
   Genes: WP_093049017.1 or WP_093049335.1

74. Phosphatidate transport via ABC system (n-C16:1, periplasm) (PA161abcpp)
   ATP [cytosol] + H2O [cytosol] + 1,2-dihexadec-9-enoyl-sn-glycerol 3-phosphate [cytosol] => ADP [cytosol] + H+ [cytosol] + Phosphate [cytosol] + 1,2-dihexadec-9-enoyl-sn-glycerol 3-phosphate [periplasm]
   Genes: WP_093049017.1 or WP_093049335.1

75. Phosphatidate transport via ABC system (n-C18:0, periplasm) (PA180abcpp)
   ATP [cytosol] + H2O [cytosol] + 1,2-dioctadecanoyl-sn-glycerol 3-phosphate [cytosol] => ADP [cytosol] + H+ [cytosol] + Phosphate [cytosol] + 1,2-dioctadecanoyl-sn-glycerol 3-phosphate [periplasm]
   Genes: WP_093049017.1 or WP_093049335.1

76. Phosphatidate transport via ABC system (n-C18:1, periplasm) (PA181abcpp)
   ATP [cytosol] + H2O [cytosol] + 1,2-dioctadec-11-enoyl-sn-glycerol 3-phosphate [cytosol] => ADP [cytosol] + H+ [cytosol] + Phosphate [cytosol] + 1,2-dioctadec-11-enoyl-sn-glycerol 3-phosphate [periplasm]
   Genes: WP_093049017.1 or WP_093049335.1

77. Phosphatidylethanolamine transport via ABC system (n-C12:0, periplasm) (PE120abcpp)
   ATP [cytosol] + H2O [cytosol] + Phosphatidylethanolamine (didodecanoyl, n-C12:0) [cytosol] => ADP [cytosol] + H+ [cytosol] + Phosphate [cytosol] + Phosphatidylethanolamine (didodecanoyl, n-C12:0) [periplasm]
   Genes: WP_093047653.1 or WP_093049017.1 or WP_093049335.1

78. Phosphatidylethanolamine transport via ABC system (n-C14:0, periplasm) (PE140abcpp)
   ATP [cytosol] + H2O [cytosol] + Phosphatidylethanolamine (ditetradecanoyl, n-C14:0) [cytosol] => ADP [cytosol] + H+ [cytosol] + Phosphate [cytosol] + Phosphatidylethanolamine (ditetradecanoyl, n-C14:0) [periplasm]
   Genes: WP_093049017.1 or WP_093049335.1

79. Phosphatidylethanolamine transport via ABC system (n-C14:1, periplasm) (PE141abcpp)
   ATP [cytosol] + H2O [cytosol] + Phosphatidylethanolamine (ditetradec-7-enoyl, n-C14:1) [cytosol] => ADP [cytosol] + H+ [cytosol] + Phosphate [cytosol] + Phosphatidylethanolamine (ditetradec-7-enoyl, n-C14:1) [periplasm]
   Genes: WP_093049017.1 or WP_093049335.1

80. Phosphatidylethanolamine transport via ABC system (n-C16:0, periplasm) (PE160abcpp)
   ATP [cytosol] + H2O [cytosol] + Phosphatidylethanolamine (dihexadecanoyl, n-C16:0) [cytosol] => ADP [cytosol] + H+ [cytosol] + Phosphate [cytosol] + Phosphatidylethanolamine (dihexadecanoyl, n-C16:0) [periplasm]
   Genes: WP_093047653.1 or WP_093049017.1 or WP_093049335.1

81. Phosphatidylethanolamine transport via ABC system (n-C18:0, periplasm) (PE180abcpp)
   ATP [cytosol] + H2O [cytosol] + Phosphatidylethanolamine (dioctadecanoyl, n-C18:0) [cytosol] => ADP [cytosol] + H+ [cytosol] + Phosphate [cytosol] + Phosphatidylethanolamine (dioctadecanoyl, n-C18:0) [periplasm]
   Genes: WP_093047653.1 or WP_093049017.1 or WP_093049335.1

82. Phosphatidylethanolamine transport via ABC system (n-C18:1, periplasm) (PE181abcpp)
   ATP [cytosol] + H2O [cytosol] + Phosphatidylethanolamine (dioctadec-11-enoyl, n-C18:1) [cytosol] => ADP [cytosol] + H+ [cytosol] + Phosphate [cytosol] + Phosphatidylethanolamine (dioctadec-11-enoyl, n-C18:1) [periplasm]
   Genes: WP_093047653.1 or WP_093049017.1 or WP_093049335.1

83. Phosphatidylglycerol transport via ABC system (n-C12:0, periplasm) (PG120abcpp)
   ATP [cytosol] + H2O [cytosol] + Phosphatidylglycerol (didodecanoyl, n-C12:0) [cytosol] => ADP [cytosol] + H+ [cytosol] + Phosphate [cytosol] + Phosphatidylglycerol (didodecanoyl, n-C12:0) [periplasm]
   Genes: WP_093049017.1 or WP_093049335.1

84. Phosphatidylglycerol transport via ABC system (n-C14:0, periplasm) (PG140abcpp)
   ATP [cytosol] + H2O [cytosol] + Phosphatidylglycerol (ditetradecanoyl, n-C14:0) [cytosol] => ADP [cytosol] + H+ [cytosol] + Phosphate [cytosol] + Phosphatidylglycerol (ditetradecanoyl, n-C14:0) [periplasm]
   Genes: WP_093049017.1 or WP_093049335.1

85. Phosphatidylglycerol transport via ABC system (n-C16:0, periplasm) (PG160abcpp)
   ATP [cytosol] + H2O [cytosol] + Phosphatidylglycerol (dihexadecanoyl, n-C16:0) [cytosol] => ADP [cytosol] + H+ [cytosol] + Phosphate [cytosol] + Phosphatidylglycerol (dihexadecanoyl, n-C16:0) [periplasm]
   Genes: WP_093049017.1 or WP_093049335.1

86. Phosphatidylglycerol transport via ABC system (n-C16:1, periplasm) (PG161abcpp)
   ATP [cytosol] + H2O [cytosol] + Phosphatidylglycerol (dihexadec-9-enoyl, n-C16:1) [cytosol] => ADP [cytosol] + H+ [cytosol] + Phosphate [cytosol] + Phosphatidylglycerol (dihexadec-9-enoyl, n-C16:1) [periplasm]
   Genes: WP_093049017.1 or WP_093049335.1

87. Phosphatidylglycerol transport via ABC system (n-C18:0, periplasm) (PG180abcpp)
   ATP [cytosol] + H2O [cytosol] + Phosphatidylglycerol (dioctadecanoyl, n-C18:0) [cytosol] => ADP [cytosol] + H+ [cytosol] + Phosphate [cytosol] + Phosphatidylglycerol (dioctadecanoyl, n-C18:0) [periplasm]
   Genes: WP_093049017.1 or WP_093049335.1

88. Phosphatidylglycerol transport via ABC system (n-C18:1, periplasm) (PG181abcpp)
   ATP [cytosol] + H2O [cytosol] + Phosphatidylglycerol (dioctadec-11-enoyl, n-C18:1) [cytosol] => ADP [cytosol] + H+ [cytosol] + Phosphate [cytosol] + Phosphatidylglycerol (dioctadec-11-enoyl, n-C18:1) [periplasm]
   Genes: WP_093049017.1 or WP_093049335.1

89. Protoheme transport via ABC system (periplasm) (PHEMEabcpp), EC 3.6.3.41
   ATP [cytosol] + H2O [cytosol] + Protoheme [cytosol] => ADP [cytosol] + H+ [cytosol] + Phosphate [cytosol] + Protoheme [periplasm]
   Genes: WP_093048058.1 and WP_093048068.1 and WP_093048070.1

90. Pantothenate sodium symporter (periplasm) (PNTOt4pp)
   Sodium [periplasm] + (R)-Pantothenate [periplasm] => Sodium [cytosol] + (R)-Pantothenate [cytosol]
   Genes: WP_093054454.1

91. H+/Propionate symporter (periplasm) (PPAt2pp)
   H+ [periplasm] + Propionate (n-C3:0) [periplasm] => H+ [cytosol] + Propionate (n-C3:0) [cytosol]
   Genes: WP_093054622.1

92. Na+/Propionate symporter (periplasm) (PPAt4pp)
   Sodium [periplasm] + Propionate (n-C3:0) [periplasm] => Sodium [cytosol] + Propionate (n-C3:0) [cytosol]
   Genes: WP_093054449.1 or WP_093054622.1

93. Propanol transport in via proton symport (periplasm) (PPOHt2pp)
   H+ [periplasm] + 1-Propanol [periplasm] => H+ [cytosol] + 1-Propanol [cytosol]

94. L-proline transport via ABC system (periplasm) (PROabcpp)
   ATP [cytosol] + H2O [cytosol] + L-Proline [periplasm] => ADP [cytosol] + H+ [cytosol] + Phosphate [cytosol] + L-Proline [cytosol]
   Genes: (WP_093048938.1 and WP_093048941.1 and WP_093048944.1) or (WP_093048938.1 and WP_093048944.1 and WP_093049427.1)

95. L-Prolinylglycine (Pro-Gly) transport via ABC system (periplasm) (PROGLYabcpp)
   ATP [cytosol] + H2O [cytosol] + L-Prolinylglycine [periplasm] => ADP [cytosol] + H+ [cytosol] + Phosphate [cytosol] + L-Prolinylglycine [cytosol]
   Genes: WP_093046980.1 and WP_093046981.1 and WP_093047321.1 and WP_093055725.1 and WP_093056119.1

96. Na+/Proline-L symporter (periplasm) (PROt4pp)
   Sodium [periplasm] + L-Proline [periplasm] => Sodium [cytosol] + L-Proline [cytosol]
   Genes: WP_093050532.1 or WP_093054449.1

97. Putrescine transport via ABC system (periplasm) (PTRCabcpp), EC 3.6.3.31
   ATP [cytosol] + H2O [cytosol] + Putrescine [periplasm] => ADP [cytosol] + H+ [cytosol] + Phosphate [cytosol] + Putrescine [cytosol]
   Genes: WP_093055089.1

98. Pyruvate transport via sodium symport (PYRt4pp)
   Sodium [periplasm] + Pyruvate [periplasm] => Sodium [cytosol] + Pyruvate [cytosol]
   Genes: WP_093054622.1

99. L-serine via sodium symport (periplasm) (SERt4pp)
   Sodium [periplasm] + L-Serine [periplasm] => Sodium [cytosol] + L-Serine [cytosol]
   Genes: WP_093048765.1

100. Sucrose transport via PEP:Pyr  (periplasm) (SUCptspp)
   Phosphoenolpyruvate [cytosol] + Sucrose [periplasm] => Pyruvate [cytosol] + Sucrose 6-phosphate [cytosol]
   Genes: WP_093055149.1

101. Sulfoacetate transport via ABC system (periplasm) (SULFACabcpp)
   ATP [cytosol] + H2O [cytosol] + Sulfoacetate [periplasm] => ADP [cytosol] + H+ [cytosol] + Phosphate [cytosol] + Sulfoacetate [cytosol]
   Genes: (WP_093052331.1 and WP_093052334.1 and WP_093052768.1) or (WP_093053591.1 and WP_093053594.1 and WP_093054840.1)

102. D Tartrate facilitated transport periplasm (TARTRDtpp)
   D-tartrate [periplasm] <=> D-tartrate [cytosol]

103. D-tartrate transport via proton symport (3 H) (periplasm) (TARTt2_3pp)
   3 H+ [periplasm] + D-tartrate [periplasm] => 3 H+ [cytosol] + D-tartrate [cytosol]
   Genes: WP_093049035.1

104. Taurine transport via ABC system (periplasm) (TAURabcpp), EC 3.6.3.36
   ATP [cytosol] + H2O [cytosol] + Taurine [periplasm] => ADP [cytosol] + H+ [cytosol] + Phosphate [cytosol] + Taurine [cytosol]
   Genes: (WP_093052331.1 and WP_093052334.1 and WP_093052768.1) or (WP_093053591.1 and WP_093053594.1 and WP_093054840.1)

105. Thymidine transport in via proton symport (periplasm) (THMDt2pp)
   H+ [periplasm] + Thymidine [periplasm] <=> H+ [cytosol] + Thymidine [cytosol]
   Genes: WP_093054896.1

106. Toluene transport via diffusion (TOLtpp)
   Toluene [periplasm] <=> Toluene [cytosol]

107. UHBZ1t LPAREN pp RPAREN (UHBZ1t_pp)
   H+ [periplasm] + 4-Hydroxybenzoate [periplasm] <=> 4-Hydroxybenzoate [cytosol] + H+ [cytosol]
   Genes: WP_093054005.1

108. Uridine transport in via proton symport (periplasm) (URIt2pp)
   H+ [periplasm] + Uridine [periplasm] <=> H+ [cytosol] + Uridine [cytosol]
   Genes: WP_093054896.1

109. L-valine reversible transport via proton symport (periplasm) (VALt2rpp)
   H+ [periplasm] + L-Valine [periplasm] <=> H+ [cytosol] + L-Valine [cytosol]

110. Xanthosine transport via proton symport (periplasm) (XTSNt2rpp)
   H+ [periplasm] + Xanthosine [periplasm] <=> H+ [cytosol] + Xanthosine [cytosol]
   Genes: WP_093054896.1

111. Arsenate reversible transport via symport (periplasm) (ASO4rt2rpp)
   H+ [periplasm] + Arsenate [periplasm] <=> Arsenate [cytosol] + H+ [cytosol]

112. Arsenate transporter via sodium antiport (periplasm) (ASO4t4pp)
   Arsenate [cytosol] + Sodium [periplasm] => Sodium [cytosol] + Arsenate [periplasm]
   Genes: WP_093049152.1

113. L-cysteine export via ABC system (cytoplasm to periplasm) (CYSabc2pp), EC 3.6.3.21
   ATP [cytosol] + L-Cysteine [cytosol] + H2O [cytosol] => ADP [cytosol] + H+ [cytosol] + Phosphate [cytosol] + L-Cysteine [periplasm]
   Genes: WP_093050720.1 and WP_093050723.1

114. L-cysteine uptake via ABC system (periplasm) (CYSabcpp), EC 3.6.3.21
   ATP [cytosol] + H2O [cytosol] + L-Cysteine [periplasm] => ADP [cytosol] + L-Cysteine [cytosol] + H+ [cytosol] + Phosphate [cytosol]
   Genes: WP_093047733.1 and WP_093050369.1 and WP_093056286.1

115. L-cysteine export via facilitated transport (CYStpp)
   L-Cysteine [cytosol] => L-Cysteine [periplasm]
   Genes: WP_093046973.1

116. D-arabinose transport via ABC system (periplasm) (DARBabcpp)
   ATP [cytosol] + H2O [cytosol] + D Arabinose [periplasm] => ADP [cytosol] + H+ [cytosol] + Phosphate [cytosol] + D Arabinose [cytosol]

117. D-arabinose transport via proton antiport (periplasm) (DARBt3ipp)
   H+ [periplasm] + D Arabinose [cytosol] => H+ [cytosol] + D Arabinose [periplasm]
   Genes: WP_093054959.1

118. Melibiose transport in via symport (periplasm) (MELIBt2pp)
   H+ [periplasm] + Melibiose [periplasm] => H+ [cytosol] + Melibiose [cytosol]
   Genes: WP_093047398.1

119. Melibiose transport in via antiport (periplasm) (MELIBt3ipp)
   Melibiose [cytosol] + H+ [periplasm] => H+ [cytosol] + Melibiose [periplasm]

120. L-threonine efflux transport via proton antiport (periplasm) (THRt2pp)
   L-Threonine [cytosol] + H+ [periplasm] => H+ [cytosol] + L-Threonine [periplasm]
   Genes: WP_093054785.1

121. L-threonine  via sodium symport (periplasm) (THRt4pp)
   Sodium [periplasm] + L-Threonine [periplasm] => Sodium [cytosol] + L-Threonine [cytosol]
   Genes: WP_093048765.1

Genes: WP_093054622.1, WP_093047537.1, WP_093051818.1, WP_093047483.1, WP_093054896.1, WP_093046980.1, WP_093046981.1, WP_093047321.1, WP_093055725.1, WP_093056119.1, WP_093055495.1, WP_093049152.1, WP_093048064.1, WP_093049035.1, WP_093051996.1, WP_093053574.1, WP_093054464.1, WP_093049674.1, WP_093049677.1, WP_093051800.1, WP_093051803.1, WP_093051806.1, WP_093048938.1, WP_093048941.1, WP_093048944.1, WP_093049427.1, WP_093050720.1, WP_093050723.1, WP_093047733.1, WP_093050369.1, WP_093056286.1, WP_093046973.1, WP_093054959.1, WP_093048849.1, WP_093055716.1, WP_093054973.1, WP_093047492.1, WP_093047398.1, WP_093052331.1, WP_093052334.1, WP_093052768.1, WP_093053591.1, WP_093053594.1, WP_093054840.1, WP_093047048.1, WP_093049017.1, WP_093049335.1, WP_093047653.1, WP_093048058.1, WP_093048068.1, WP_093048070.1, WP_093054454.1, WP_093054449.1, WP_093050532.1, WP_093055089.1, WP_093048765.1, WP_093055149.1, WP_093054785.1, WP_093054005.1